Organism: Populus trichocarpa
Source: MapMan bin assignment (PLAZA 5.0)

Genes assigned to this bin (2):
- LOC7486389 (alanine--tRNA ligase)
- LOC7472090 (alanine--tRNA ligase, chloroplastic/mitochondrial)

MapMan bin: Protein biosynthesis > aminoacyl-tRNA synthetase activities > alanine-tRNA ligase
Identifier: 17.2.1
Parent bin: Protein biosynthesis > aminoacyl-tRNA synthetase activities
